Pathway: Pentose and glucuronate interconversions - Marinobacter salinus
KEGG pathway msq00040
Organism: Marinobacter salinus (Prokaryotes > Bacteria > other Gammaproteobacteria > Marinobacter)
Derived from the reference map by orthology, which does not show that the pathway is active here.
Class: Metabolism > Carbohydrate metabolism

Reactions:
  UDP-glucose <=> UDP-glucuronate. UDP-glucose + H2O + 2 NAD+ <=> UDP-glucuronate + 2 NADH + 2 H+ (R00286, EC 1.1.1.22). Catalysed by UDPglucose 6-dehydrogenase: BKP64_04280.
  D-Glucose 1-phosphate => UDP-glucose. UTP + D-Glucose 1-phosphate <=> Diphosphate + UDP-glucose (R00289, EC 2.7.7.9). Catalysed by UTP--glucose-1-phosphate uridylyltransferase: BKP64_04475.
  D-Ribulose 5-phosphate <=> D-Xylulose 5-phosphate (R01529, EC 5.1.3.1). Catalysed by ribulose-phosphate 3-epimerase: BKP64_17270.
